Pathway: Lysine biosynthesis - Corynebacterium callunae
KEGG pathway ccn00300
Organism: Corynebacterium callunae (Prokaryotes > Bacteria > Actinomycetota > Corynebacterium)
Genes are placed on KEGG's reference pathway by orthology. The organism may not use every step.
Class: Metabolism > Amino acid metabolism

Lysine biosynthesis, succinyl-DAP pathway, aspartate => lysine (module M00016, complete in this genome)
(1) L-Aspartate => 4-Phospho-L-aspartate. ATP + L-Aspartate <=> ADP + 4-Phospho-L-aspartate (R00480, EC 2.7.2.4). Catalysed by aspartate kinase: H924_01105.
(2) 4-Phospho-L-aspartate => L-Aspartate 4-semialdehyde. L-Aspartate 4-semialdehyde + Orthophosphate + NADP+ <=> 4-Phospho-L-aspartate + NADPH + H+ (R02291, EC 1.2.1.11). Catalysed by aspartate-semialdehyde dehydrogenase: H924_01110.
(3) L-Aspartate 4-semialdehyde => (2S,4S)-4-Hydroxy-2,3,4,5-tetrahydrodipicolinate. L-Aspartate 4-semialdehyde + Pyruvate <=> (2S,4S)-4-Hydroxy-2,3,4,5-tetrahydrodipicolinate + H2O (R10147, EC 4.3.3.7). Catalysed by 4-hydroxy-tetrahydrodipicolinate synthase: H924_08275, H924_11140.
(4) (2S,4S)-4-Hydroxy-2,3,4,5-tetrahydrodipicolinate => 2,3,4,5-Tetrahydrodipicolinate. 2,3,4,5-Tetrahydrodipicolinate + NAD+ + H2O <=> (2S,4S)-4-Hydroxy-2,3,4,5-tetrahydrodipicolinate + NADH + H+ (R04198, EC 1.17.1.8). Catalysed by 4-hydroxy-tetrahydrodipicolinate reductase: H924_08285. Alternatively: 2,3,4,5-Tetrahydrodipicolinate + NADP+ + H2O <=> (2S,4S)-4-Hydroxy-2,3,4,5-tetrahydrodipicolinate + NADPH + H+ (R04199, EC 1.17.1.8). Catalysed by 4-hydroxy-tetrahydrodipicolinate reductase: H924_08285.
(5) 2,3,4,5-Tetrahydrodipicolinate => N-Succinyl-2-L-amino-6-oxoheptanedioate. Succinyl-CoA + 2,3,4,5-Tetrahydrodipicolinate + H2O <=> CoA + N-Succinyl-2-L-amino-6-oxoheptanedioate (R04365, EC 2.3.1.117). Catalysed by 2,3,4,5-tetrahydropyridine-2,6-dicarboxylate N-succinyltransferase: H924_05210, H924_05220.
(6) N-Succinyl-2-L-amino-6-oxoheptanedioate <=> N-Succinyl-LL-2,6-diaminoheptanedioate. N-Succinyl-LL-2,6-diaminoheptanedioate + 2-Oxoglutarate <=> N-Succinyl-2-L-amino-6-oxoheptanedioate + L-Glutamate (R04475, EC 2.6.1.17). Catalysed by acetylornithine/N-succinyldiaminopimelate aminotransferase: argD (H924_06455); N-succinyldiaminopimelate aminotransferase: H924_03915.
(7) N-Succinyl-LL-2,6-diaminoheptanedioate => LL-2,6-Diaminoheptanedioate. N-Succinyl-LL-2,6-diaminoheptanedioate + H2O <=> Succinate + LL-2,6-Diaminoheptanedioate (R02734, EC 3.5.1.18). Catalysed by succinyl-diaminopimelate desuccinylase: H924_05225.
(8) LL-2,6-Diaminoheptanedioate <=> meso-2,6-Diaminoheptanedioate (R02735, EC 5.1.1.7). Catalysed by diaminopimelate epimerase: dapF (H924_08150).
(9) meso-2,6-Diaminoheptanedioate => L-Lysine. meso-2,6-Diaminoheptanedioate <=> L-Lysine + CO2 (R00451, EC 4.1.1.20). Catalysed by diaminopimelate decarboxylase: H924_00285, H924_05525.

Further reactions
  meso-2,6-Diaminoheptanedioate => UDP-N-acetylmuramoyl-L-alanyl-gamma-D-glutamyl-meso-2,6-diaminopimelate. ATP + UDP-N-acetylmuramoyl-L-alanyl-D-glutamate + meso-2,6-Diaminoheptanedioate <=> ADP + Orthophosphate + UDP-N-acetylmuramoyl-L-alanyl-gamma-D-glutamyl-meso-2,6-diaminopimelate (R02788, EC 6.3.2.13). Catalysed by UDP-N-acetylmuramoyl-L-alanyl-D-glutamate--2,6-diaminopimelate ligase: murE (H924_09105).
  UDP-N-acetylmuramoyl-L-alanyl-gamma-D-glutamyl-meso-2,6-diaminopimelate => UDP-N-acetylmuramoyl-L-alanyl-D-glutamyl-6-carboxy-L-lysyl-D-alanyl-D-alanine. ATP + UDP-N-acetylmuramoyl-L-alanyl-gamma-D-glutamyl-meso-2,6-diaminopimelate + D-Alanyl-D-alanine <=> ADP + Orthophosphate + UDP-N-acetylmuramoyl-L-alanyl-D-glutamyl-6-carboxy-L-lysyl-D-alanyl-D-alanine (R04617, EC 6.3.2.10). Catalysed by UDP-N-acetylmuramoyl-tripeptide--D-alanyl-D-alanine ligase: H924_09100.
  L-Homoserine <=> L-Aspartate 4-semialdehyde. L-Homoserine + NAD+ <=> L-Aspartate 4-semialdehyde + NADH + H+ (R01773, EC 1.1.1.3). Catalysed by homoserine dehydrogenase: H924_05550.
  L-Homoserine <=> L-Aspartate 4-semialdehyde. L-Homoserine + NADP+ <=> L-Aspartate 4-semialdehyde + NADPH + H+ (R01775, EC 1.1.1.3). Catalysed by homoserine dehydrogenase: H924_05550.

Modules complete in this genome
  Lysine biosynthesis, succinyl-DAP pathway, aspartate => lysine (M00016)
